One subsystem of ecModel_batch_improved (Yeast-Species-GEMs, ec_Kluyveromyces_marxianus_GEM), a genome-scale metabolic model of Kluyveromyces marxianus: 572 reactions and 25 genes (part 4 of 5).

311. PA phosphatase (1-16:1, 2-16:1), ER membrane, EC 3.1.3.4
   H2O + phosphatidate (1-16:1, 2-16:1) => phosphate + diglyceride (1-16:1, 2-16:1)  (endoplasmic reticulum membrane)
   Genes: W0T686_KLUMD

312. 1-acyl-sn-glycerol-3-phosphate acyltransferase (1-16:1, 2-18:1), ER membrane (arm)
   oleoyl-CoA + 1-acyl-sn-glycerol 3-phosphate (16:1) => pmet_r_2335  (endoplasmic reticulum membrane)
   Genes: W0TDL8_KLUMD or W0TAY5_KLUMD

313. 1-acyl-sn-glycerol-3-phosphate acyltransferase (1-16:1, 2-18:1), ER membrane (No1)
   0.0037037 prot_W0TDL8 [cytoplasm] + pmet_r_2335 [endoplasmic reticulum membrane] => CoA [endoplasmic reticulum membrane] + phosphatidate (1-16:1, 2-18:1) [endoplasmic reticulum membrane]
   Genes: W0TDL8_KLUMD

314. PA phosphatase (1-16:1, 2-18:1), ER membrane, EC 3.1.3.4
   H2O + phosphatidate (1-16:1, 2-18:1) => phosphate + diglyceride (1-16:1, 2-18:1)  (endoplasmic reticulum membrane)
   Genes: W0T686_KLUMD

315. 1-acyl-sn-glycerol-3-phosphate acyltransferase (1-16:1, 2-18:1), ER membrane (No2)
   0.0037037 prot_W0TAY5 [cytoplasm] + pmet_r_2335 [endoplasmic reticulum membrane] => CoA [endoplasmic reticulum membrane] + phosphatidate (1-16:1, 2-18:1) [endoplasmic reticulum membrane]
   Genes: W0TAY5_KLUMD

316. glycerol-3-phosphate acyltransferase (18:0), ER membrane, EC 2.3.1.15, 2.3.1.42
   stearoyl-CoA + glycerol 3-phosphate => CoA + 1-acyl-sn-glycerol 3-phosphate (18:0)  (endoplasmic reticulum membrane)
   Genes: W0T7L9_KLUMD or W0T7E0_KLUMD

317. 1-acyl-sn-glycerol-3-phosphate acyltransferase (1-18:0, 2-16:1), ER membrane, EC 2.3.1.23, 2.3.1.51
   palmitoleoyl-CoA(4-) + 1-acyl-sn-glycerol 3-phosphate (18:0) => CoA + phosphatidate (1-18:0, 2-16:1)  (endoplasmic reticulum membrane)
   Genes: W0TAY5_KLUMD

318. PA phosphatase (1-18:0, 2-16:1), ER membrane, EC 3.1.3.4
   H2O + phosphatidate (1-18:0, 2-16:1) => phosphate + diglyceride (1-18:0, 2-16:1)  (endoplasmic reticulum membrane)
   Genes: W0T686_KLUMD

319. 1-acyl-sn-glycerol-3-phosphate acyltransferase (1-18:0, 2-18:1), ER membrane (arm)
   oleoyl-CoA + 1-acyl-sn-glycerol 3-phosphate (18:0) => pmet_r_2337  (endoplasmic reticulum membrane)
   Genes: W0TDL8_KLUMD or W0TAY5_KLUMD

320. 1-acyl-sn-glycerol-3-phosphate acyltransferase (1-18:0, 2-18:1), ER membrane (No1)
   0.0037037 prot_W0TDL8 [cytoplasm] + pmet_r_2337 [endoplasmic reticulum membrane] => CoA [endoplasmic reticulum membrane] + phosphatidate (1-18:0, 2-18:1) [endoplasmic reticulum membrane]
   Genes: W0TDL8_KLUMD

321. PA phosphatase (1-18:0, 2-18:1), ER membrane, EC 3.1.3.4
   H2O + phosphatidate (1-18:0, 2-18:1) => phosphate + diglyceride (1-18:0, 2-18:1)  (endoplasmic reticulum membrane)
   Genes: W0T686_KLUMD

322. 1-acyl-sn-glycerol-3-phosphate acyltransferase (1-18:0, 2-18:1), ER membrane (No2)
   0.0037037 prot_W0TAY5 [cytoplasm] + pmet_r_2337 [endoplasmic reticulum membrane] => CoA [endoplasmic reticulum membrane] + phosphatidate (1-18:0, 2-18:1) [endoplasmic reticulum membrane]
   Genes: W0TAY5_KLUMD

323. glycerol-3-phosphate acyltransferase (18:1), ER membrane, EC 2.3.1.15, 2.3.1.42
   oleoyl-CoA + glycerol 3-phosphate => CoA + 1-acyl-sn-glycerol 3-phosphate (18:1)  (endoplasmic reticulum membrane)
   Genes: W0T7L9_KLUMD or W0T7E0_KLUMD

324. 1-acyl-sn-glycerol-3-phosphate acyltransferase (1-18:1, 2-16:1), ER membrane, EC 2.3.1.23, 2.3.1.51
   palmitoleoyl-CoA(4-) + 1-acyl-sn-glycerol 3-phosphate (18:1) => CoA + phosphatidate (1-18:1, 2-16:1)  (endoplasmic reticulum membrane)
   Genes: W0TAY5_KLUMD

325. PA phosphatase (1-18:1, 2-16:1), ER membrane, EC 3.1.3.4
   H2O + phosphatidate (1-18:1, 2-16:1) => phosphate + diglyceride (1-18:1, 2-16:1)  (endoplasmic reticulum membrane)
   Genes: W0T686_KLUMD

326. 1-acyl-sn-glycerol-3-phosphate acyltransferase (1-18:1, 2-18:1), ER membrane (arm)
   oleoyl-CoA + 1-acyl-sn-glycerol 3-phosphate (18:1) => pmet_r_2339  (endoplasmic reticulum membrane)
   Genes: W0TDL8_KLUMD or W0TAY5_KLUMD

327. 1-acyl-sn-glycerol-3-phosphate acyltransferase (1-18:1, 2-18:1), ER membrane (No1)
   0.0037037 prot_W0TDL8 [cytoplasm] + pmet_r_2339 [endoplasmic reticulum membrane] => CoA [endoplasmic reticulum membrane] + phosphatidate (1-18:1, 2-18:1) [endoplasmic reticulum membrane]
   Genes: W0TDL8_KLUMD

328. PA phosphatase (1-18:1, 2-18:1), ER membrane, EC 3.1.3.4
   H2O + phosphatidate (1-18:1, 2-18:1) => phosphate + diglyceride (1-18:1, 2-18:1)  (endoplasmic reticulum membrane)
   Genes: W0T686_KLUMD

329. 1-acyl-sn-glycerol-3-phosphate acyltransferase (1-18:1, 2-18:1), ER membrane (No2)
   0.0037037 prot_W0TAY5 [cytoplasm] + pmet_r_2339 [endoplasmic reticulum membrane] => CoA [endoplasmic reticulum membrane] + phosphatidate (1-18:1, 2-18:1) [endoplasmic reticulum membrane]
   Genes: W0TAY5_KLUMD

330. dihydroxyacetone phosphate acyltransferase (16:0), ER membrane, EC 2.3.1.15, 2.3.1.42
   palmitoyl-CoA + dihydroxyacetone phosphate => CoA + acylglycerone phosphate (16:0)  (endoplasmic reticulum membrane)
   Genes: W0T7L9_KLUMD or W0T7E0_KLUMD

331. dihydroxyacetone phosphate acyltransferase (16:1), ER membrane, EC 2.3.1.15, 2.3.1.42
   palmitoleoyl-CoA(4-) + dihydroxyacetone phosphate => CoA + acylglycerone phosphate (16:1)  (endoplasmic reticulum membrane)
   Genes: W0T7L9_KLUMD or W0T7E0_KLUMD

332. dihydroxyacetone phosphate acyltransferase (18:0), ER membrane, EC 2.3.1.15, 2.3.1.42
   stearoyl-CoA + dihydroxyacetone phosphate => CoA + acylglycerone phosphate (18:0)  (endoplasmic reticulum membrane)
   Genes: W0T7L9_KLUMD or W0T7E0_KLUMD

333. dihydroxyacetone phosphate acyltransferase (18:1), ER membrane, EC 2.3.1.15, 2.3.1.42
   oleoyl-CoA + dihydroxyacetone phosphate => CoA + acylglycerone phosphate (18:1)  (endoplasmic reticulum membrane)
   Genes: W0T7L9_KLUMD or W0T7E0_KLUMD

334. glycerol-3-phosphate acyltransferase (16:0), lipid particle, EC 2.3.1.15, 2.3.1.42
   glycerol 3-phosphate + palmitoyl-CoA => CoA + 1-acyl-sn-glycerol 3-phosphate (16:0)  (lipid particle)
   Genes: W0T7L9_KLUMD or W0T7E0_KLUMD

335. 1-acyl-sn-glycerol-3-phosphate acyltransferase (1-16:0, 2-18:1), lipid particle (arm)
   oleoyl-CoA + 1-acyl-sn-glycerol 3-phosphate (16:0) => pmet_r_2340  (lipid particle)
   Genes: W0TDL8_KLUMD or W0T7F0_KLUMD

336. 1-acyl-sn-glycerol-3-phosphate acyltransferase (1-16:0, 2-18:1), lipid particle (No1)
   0.0037037 prot_W0TDL8 [cytoplasm] + pmet_r_2340 [lipid particle] => CoA [lipid particle] + phosphatidate (1-16:0, 2-18:1) [lipid particle]
   Genes: W0TDL8_KLUMD

337. 1-acyl-sn-glycerol-3-phosphate acyltransferase (1-16:0, 2-18:1), lipid particle (No2)
   pmet_r_2340 [lipid particle] + 1.7738e-06 prot_W0T7F0 [cytoplasm] => CoA [lipid particle] + phosphatidate (1-16:0, 2-18:1) [lipid particle]
   Genes: W0T7F0_KLUMD

338. glycerol-3-phosphate acyltransferase (16:1), lipid particle, EC 2.3.1.15, 2.3.1.42
   glycerol 3-phosphate + palmitoleoyl-CoA(4-) => CoA + 1-acyl-sn-glycerol 3-phosphate (16:1)  (lipid particle)
   Genes: W0T7L9_KLUMD or W0T7E0_KLUMD

339. 1-acyl-sn-glycerol-3-phosphate acyltransferase (1-16:1, 2-18:1), lipid particle (arm)
   oleoyl-CoA + 1-acyl-sn-glycerol 3-phosphate (16:1) => pmet_r_2341  (lipid particle)
   Genes: W0TDL8_KLUMD or W0T7F0_KLUMD

340. 1-acyl-sn-glycerol-3-phosphate acyltransferase (1-16:1, 2-18:1), lipid particle (No1)
   0.0037037 prot_W0TDL8 [cytoplasm] + pmet_r_2341 [lipid particle] => CoA [lipid particle] + phosphatidate (1-16:1, 2-18:1) [lipid particle]
   Genes: W0TDL8_KLUMD

341. 1-acyl-sn-glycerol-3-phosphate acyltransferase (1-16:1, 2-18:1), lipid particle (No2)
   1.7738e-06 prot_W0T7F0 [cytoplasm] + pmet_r_2341 [lipid particle] => CoA [lipid particle] + phosphatidate (1-16:1, 2-18:1) [lipid particle]
   Genes: W0T7F0_KLUMD

342. glycerol-3-phosphate acyltransferase (18:0), lipid particle, EC 2.3.1.15, 2.3.1.42
   glycerol 3-phosphate + stearoyl-CoA => CoA + 1-acyl-sn-glycerol 3-phosphate (18:0)  (lipid particle)
   Genes: W0T7L9_KLUMD or W0T7E0_KLUMD

343. 1-acyl-sn-glycerol-3-phosphate acyltransferase (1-18:0, 2-18:1), lipid particle (arm)
   oleoyl-CoA + 1-acyl-sn-glycerol 3-phosphate (18:0) => pmet_r_2342  (lipid particle)
   Genes: W0TDL8_KLUMD or W0T7F0_KLUMD

344. 1-acyl-sn-glycerol-3-phosphate acyltransferase (1-18:0, 2-18:1), lipid particle (No1)
   0.0037037 prot_W0TDL8 [cytoplasm] + pmet_r_2342 [lipid particle] => CoA [lipid particle] + phosphatidate (1-18:0, 2-18:1) [lipid particle]
   Genes: W0TDL8_KLUMD

345. 1-acyl-sn-glycerol-3-phosphate acyltransferase (1-18:0, 2-18:1), lipid particle (No2)
   1.7738e-06 prot_W0T7F0 [cytoplasm] + pmet_r_2342 [lipid particle] => CoA [lipid particle] + phosphatidate (1-18:0, 2-18:1) [lipid particle]
   Genes: W0T7F0_KLUMD

346. glycerol-3-phosphate acyltransferase (18:1), lipid particle, EC 2.3.1.15, 2.3.1.42
   glycerol 3-phosphate + oleoyl-CoA => CoA + 1-acyl-sn-glycerol 3-phosphate (18:1)  (lipid particle)
   Genes: W0T7L9_KLUMD or W0T7E0_KLUMD

347. 1-acyl-sn-glycerol-3-phosphate acyltransferase (1-18:1, 2-18:1), lipid particle (arm)
   oleoyl-CoA + 1-acyl-sn-glycerol 3-phosphate (18:1) => pmet_r_2343  (lipid particle)
   Genes: W0TDL8_KLUMD or W0T7F0_KLUMD

348. 1-acyl-sn-glycerol-3-phosphate acyltransferase (1-18:1, 2-18:1), lipid particle (No1)
   0.0037037 prot_W0TDL8 [cytoplasm] + pmet_r_2343 [lipid particle] => CoA [lipid particle] + phosphatidate (1-18:1, 2-18:1) [lipid particle]
   Genes: W0TDL8_KLUMD

349. 1-acyl-sn-glycerol-3-phosphate acyltransferase (1-18:1, 2-18:1), lipid particle (No2)
   1.7738e-06 prot_W0T7F0 [cytoplasm] + pmet_r_2343 [lipid particle] => CoA [lipid particle] + phosphatidate (1-18:1, 2-18:1) [lipid particle]
   Genes: W0T7F0_KLUMD

350. dihydroxyacetone phosphate acyltransferase (16:0), lipid particle, EC 2.3.1.15, 2.3.1.42
   dihydroxyacetone phosphate + palmitoyl-CoA => CoA + acylglycerone phosphate (16:0)  (lipid particle)
   Genes: W0T7L9_KLUMD or W0T7E0_KLUMD

351. dihydroxyacetone phosphate acyltransferase (16:1), lipid particle, EC 2.3.1.15, 2.3.1.42
   dihydroxyacetone phosphate + palmitoleoyl-CoA(4-) => CoA + acylglycerone phosphate (16:1)  (lipid particle)
   Genes: W0T7L9_KLUMD or W0T7E0_KLUMD

352. dihydroxyacetone phosphate acyltransferase (18:0), lipid particle, EC 2.3.1.15, 2.3.1.42
   dihydroxyacetone phosphate + stearoyl-CoA => CoA + acylglycerone phosphate (18:0)  (lipid particle)
   Genes: W0T7L9_KLUMD or W0T7E0_KLUMD

353. dihydroxyacetone phosphate acyltransferase (18:1), lipid particle, EC 2.3.1.15, 2.3.1.42
   dihydroxyacetone phosphate + oleoyl-CoA => CoA + acylglycerone phosphate (18:1)  (lipid particle)
   Genes: W0T7L9_KLUMD or W0T7E0_KLUMD

354. DGPP phosphatase (1-16:0, 2-16:1), vacuolar membrane, EC 3.1.3.4, 3.1.3.81
   H2O + 1,2-diacylglycerol 3-diphosphate (1-16:0, 2-16:1) => phosphatidate (1-16:0, 2-16:1) + phosphate + H+  (vacuolar membrane)
   Genes: W0T7V9_KLUMD

355. PA phosphatase (1-16:0, 2-16:1), vacuolar membrane, EC 3.1.3.4, 3.1.3.81
   phosphatidate (1-16:0, 2-16:1) + H2O => phosphate + diglyceride (1-16:0, 2-16:1)  (vacuolar membrane)
   Genes: W0T7V9_KLUMD

356. DGPP phosphatase (1-16:1, 2-16:1), vacuolar membrane, EC 3.1.3.4, 3.1.3.81
   H2O + 1,2-diacylglycerol 3-diphosphate (1-16:1, 2-16:1) => phosphate + phosphatidate (1-16:1, 2-16:1) + H+  (vacuolar membrane)
   Genes: W0T7V9_KLUMD

357. PA phosphatase (1-16:1, 2-16:1), vacuolar membrane, EC 3.1.3.4, 3.1.3.81
   H2O + phosphatidate (1-16:1, 2-16:1) => phosphate + diglyceride (1-16:1, 2-16:1)  (vacuolar membrane)
   Genes: W0T7V9_KLUMD

358. DGPP phosphatase (1-18:0, 2-16:1), vacuolar membrane, EC 3.1.3.4, 3.1.3.81
   H2O + 1,2-diacylglycerol 3-diphosphate (1-18:0, 2-16:1) => phosphate + phosphatidate (1-18:0, 2-16:1) + H+  (vacuolar membrane)
   Genes: W0T7V9_KLUMD

359. PA phosphatase (1-18:0, 2-16:1), vacuolar membrane, EC 3.1.3.4, 3.1.3.81
   H2O + phosphatidate (1-18:0, 2-16:1) => phosphate + diglyceride (1-18:0, 2-16:1)  (vacuolar membrane)
   Genes: W0T7V9_KLUMD

360. DGPP phosphatase (1-18:1, 2-16:1), vacuolar membrane, EC 3.1.3.4, 3.1.3.81
   H2O + 1,2-diacylglycerol 3-diphosphate (1-18:1, 2-16:1) => phosphate + phosphatidate (1-18:1, 2-16:1) + H+  (vacuolar membrane)
   Genes: W0T7V9_KLUMD

361. PA phosphatase (1-18:1, 2-16:1), vacuolar membrane, EC 3.1.3.4, 3.1.3.81
   H2O + phosphatidate (1-18:1, 2-16:1) => phosphate + diglyceride (1-18:1, 2-16:1)  (vacuolar membrane)
   Genes: W0T7V9_KLUMD

362. DGPP phosphatase (1-16:0, 2-18:1), vacuolar membrane, EC 3.1.3.4, 3.1.3.81
   H2O + 1,2-diacylglycerol 3-diphosphate (1-16:0, 2-18:1) => phosphate + phosphatidate (1-16:0, 2-18:1) + H+  (vacuolar membrane)
   Genes: W0T7V9_KLUMD

363. PA phosphatase (1-16:0, 2-18:1), vacuolar membrane, EC 3.1.3.4, 3.1.3.81
   H2O + phosphatidate (1-16:0, 2-18:1) => phosphate + diglyceride (1-16:0, 2-18:1)  (vacuolar membrane)
   Genes: W0T7V9_KLUMD

364. DGPP phosphatase (1-16:1, 2-18:1), vacuolar membrane, EC 3.1.3.4, 3.1.3.81
   H2O + 1,2-diacylglycerol 3-diphosphate (1-16:1, 2-18:1) => phosphate + phosphatidate (1-16:1, 2-18:1) + H+  (vacuolar membrane)
   Genes: W0T7V9_KLUMD

365. PA phosphatase (1-16:1, 2-18:1), vacuolar membrane, EC 3.1.3.4, 3.1.3.81
   H2O + phosphatidate (1-16:1, 2-18:1) => phosphate + diglyceride (1-16:1, 2-18:1)  (vacuolar membrane)
   Genes: W0T7V9_KLUMD

366. DGPP phosphatase (1-18:0, 2-18:1), vacuolar membrane, EC 3.1.3.4, 3.1.3.81
   H2O + 1,2-diacylglycerol 3-diphosphate (1-18:0, 2-18:1) => phosphate + phosphatidate (1-18:0, 2-18:1) + H+  (vacuolar membrane)
   Genes: W0T7V9_KLUMD

367. PA phosphatase (1-18:0, 2-18:1), vacuolar membrane, EC 3.1.3.4, 3.1.3.81
   H2O + phosphatidate (1-18:0, 2-18:1) => phosphate + diglyceride (1-18:0, 2-18:1)  (vacuolar membrane)
   Genes: W0T7V9_KLUMD

368. DGPP phosphatase (1-18:1, 2-18:1), vacuolar membrane, EC 3.1.3.4, 3.1.3.81
   H2O + 1,2-diacylglycerol 3-diphosphate (1-18:1, 2-18:1) => phosphate + phosphatidate (1-18:1, 2-18:1) + H+  (vacuolar membrane)
   Genes: W0T7V9_KLUMD

369. PA phosphatase (1-18:1, 2-18:1), vacuolar membrane, EC 3.1.3.4, 3.1.3.81
   H2O + phosphatidate (1-18:1, 2-18:1) => phosphate + diglyceride (1-18:1, 2-18:1)  (vacuolar membrane)
   Genes: W0T7V9_KLUMD

370. lysoPA phosphatase (16:0), vacuolar membrane, EC 3.1.3.4, 3.1.3.81
   H2O + 1-acyl-sn-glycerol 3-phosphate (16:0) => phosphate + 1-monoglyceride (16:0)  (vacuolar membrane)
   Genes: W0T7V9_KLUMD

371. lysoPA phosphatase (16:1), vacuolar membrane, EC 3.1.3.4, 3.1.3.81
   H2O + 1-acyl-sn-glycerol 3-phosphate (16:1) => phosphate + 1-monoglyceride (16:1)  (vacuolar membrane)
   Genes: W0T7V9_KLUMD

372. lysoPA phosphatase (18:0), vacuolar membrane, EC 3.1.3.4, 3.1.3.81
   H2O + 1-acyl-sn-glycerol 3-phosphate (18:0) => phosphate + 1-monoglyceride (18:0)  (vacuolar membrane)
   Genes: W0T7V9_KLUMD

373. lysoPA phosphatase (18:1), vacuolar membrane, EC 3.1.3.4, 3.1.3.81
   H2O + 1-acyl-sn-glycerol 3-phosphate (18:1) => phosphate + 1-monoglyceride (18:1)  (vacuolar membrane)
   Genes: W0T7V9_KLUMD

374. DAG lipase (1-16:0, 2-18:1), mitochondrion, EC 3.1.1.3
   H2O + diglyceride (1-16:0, 2-18:1) => H+ + 1-monoglyceride (16:0) + oleate  (mitochondrion)
   Genes: W0T4J5_KLUMD

375. DAG lipase (1-16:1, 2-18:1), mitochondrion, EC 3.1.1.3
   H2O + diglyceride (1-16:1, 2-18:1) => H+ + oleate + 1-monoglyceride (16:1)  (mitochondrion)
   Genes: W0T4J5_KLUMD

376. DAG lipase (1-18:0, 2-18:1), mitochondrion, EC 3.1.1.3
   H2O + diglyceride (1-18:0, 2-18:1) => H+ + oleate + 1-monoglyceride (18:0)  (mitochondrion)
   Genes: W0T4J5_KLUMD

377. DAG lipase (1-18:1, 2-18:1), mitochondrion, EC 3.1.1.3
   H2O + diglyceride (1-18:1, 2-18:1) => H+ + oleate + 1-monoglyceride (18:1)  (mitochondrion)
   Genes: W0T4J5_KLUMD

378. PC phospholipase A2 (1-16:0, 2-16:1), lipid particle (No1)
   H2O [lipid particle] + phosphatidylcholine (1-16:0, 2-16:1) [lipid particle] + 1.7738e-06 prot_W0T7F0 [cytoplasm] => H+ [lipid particle] + palmitoleate [lipid particle] + 1-acylglycerophosphocholine (16:0) [lipid particle]
   Genes: W0T7F0_KLUMD

379. PC phospholipase A2 (1-16:1, 2-16:1), lipid particle (No1)
   H2O [lipid particle] + phosphatidylcholine (1-16:1, 2-16:1) [lipid particle] + 1.7738e-06 prot_W0T7F0 [cytoplasm] => H+ [lipid particle] + palmitoleate [lipid particle] + 1-acylglycerophosphocholine (16:1) [lipid particle]
   Genes: W0T7F0_KLUMD

380. PC phospholipase A2 (1-18:0, 2-16:1), lipid particle (No1)
   H2O [lipid particle] + phosphatidylcholine (1-18:0, 2-16:1) [lipid particle] + 1.7738e-06 prot_W0T7F0 [cytoplasm] => H+ [lipid particle] + palmitoleate [lipid particle] + 1-acylglycerophosphocholine (18:0) [lipid particle]
   Genes: W0T7F0_KLUMD

381. PC phospholipase A2 (1-18:1, 2-16:1), lipid particle (No1)
   H2O [lipid particle] + phosphatidylcholine (1-18:1, 2-16:1) [lipid particle] + 1.7738e-06 prot_W0T7F0 [cytoplasm] => H+ [lipid particle] + palmitoleate [lipid particle] + 1-acylglycerophosphocholine (18:1) [lipid particle]
   Genes: W0T7F0_KLUMD

382. PC phospholipase A2 (1-16:0, 2-18:1), lipid particle (No1)
   H2O [lipid particle] + phosphatidylcholine (1-16:0, 2-18:1) [lipid particle] + 1.7738e-06 prot_W0T7F0 [cytoplasm] => H+ [lipid particle] + oleate [lipid particle] + 1-acylglycerophosphocholine (16:0) [lipid particle]
   Genes: W0T7F0_KLUMD

383. PC phospholipase A2 (1-16:1, 2-18:1), lipid particle (No1)
   H2O [lipid particle] + phosphatidylcholine (1-16:1, 2-18:1) [lipid particle] + 1.7738e-06 prot_W0T7F0 [cytoplasm] => H+ [lipid particle] + oleate [lipid particle] + 1-acylglycerophosphocholine (16:1) [lipid particle]
   Genes: W0T7F0_KLUMD

384. PC phospholipase A2 (1-18:0, 2-18:1), lipid particle (No1)
   H2O [lipid particle] + phosphatidylcholine (1-18:0, 2-18:1) [lipid particle] + 1.7738e-06 prot_W0T7F0 [cytoplasm] => H+ [lipid particle] + oleate [lipid particle] + 1-acylglycerophosphocholine (18:0) [lipid particle]
   Genes: W0T7F0_KLUMD

385. PC phospholipase A2 (1-18:1, 2-18:1), lipid particle (No1)
   H2O [lipid particle] + phosphatidylcholine (1-18:1, 2-18:1) [lipid particle] + 1.7738e-06 prot_W0T7F0 [cytoplasm] => H+ [lipid particle] + oleate [lipid particle] + 1-acylglycerophosphocholine (18:1) [lipid particle]
   Genes: W0T7F0_KLUMD

386. PE phospholipase A2 (1-16:0, 2-16:1), lipid particle (No1)
   H2O [lipid particle] + phosphatidylethanolamine (1-16:0, 2-16:1) [lipid particle] + 1.7738e-06 prot_W0T7F0 [cytoplasm] => H+ [lipid particle] + palmitoleate [lipid particle] + 1-acylglycerophosphoethanolamine (16:0) [lipid particle]
   Genes: W0T7F0_KLUMD

387. lysoPE (1-16:0) oleoyl-CoA acyltransferase, lipid particle, EC 3.1.1.3
   oleoyl-CoA + 1-acylglycerophosphoethanolamine (16:0) => CoA + phosphatidylethanolamine (1-16:0, 2-18:1)  (lipid particle)
   Genes: W0T3Z8_KLUMD

388. PE phospholipase A2 (1-16:0, 2-18:1), lipid particle (No1)
   H2O [lipid particle] + phosphatidylethanolamine (1-16:0, 2-18:1) [lipid particle] + 1.7738e-06 prot_W0T7F0 [cytoplasm] => H+ [lipid particle] + oleate [lipid particle] + 1-acylglycerophosphoethanolamine (16:0) [lipid particle]
   Genes: W0T7F0_KLUMD

389. PE phospholipase A2 (1-16:1, 2-16:1), lipid particle (No1)
   H2O [lipid particle] + phosphatidylethanolamine (1-16:1, 2-16:1) [lipid particle] + 1.7738e-06 prot_W0T7F0 [cytoplasm] => H+ [lipid particle] + palmitoleate [lipid particle] + 1-acylglycerophosphoethanolamine (16:1) [lipid particle]
   Genes: W0T7F0_KLUMD

390. lysoPE (1-16:1) oleoyl-CoA acyltransferase, lipid particle, EC 3.1.1.3
   oleoyl-CoA + 1-acylglycerophosphoethanolamine (16:1) => CoA + phosphatidylethanolamine (1-16:1, 2-18:1)  (lipid particle)
   Genes: W0T3Z8_KLUMD

391. PE phospholipase A2 (1-16:1, 2-18:1), lipid particle (No1)
   H2O [lipid particle] + phosphatidylethanolamine (1-16:1, 2-18:1) [lipid particle] + 1.7738e-06 prot_W0T7F0 [cytoplasm] => H+ [lipid particle] + oleate [lipid particle] + 1-acylglycerophosphoethanolamine (16:1) [lipid particle]
   Genes: W0T7F0_KLUMD

392. PE phospholipase A2 (1-18:0, 2-16:1), lipid particle (No1)
   H2O [lipid particle] + phosphatidylethanolamine (1-18:0, 2-16:1) [lipid particle] + 1.7738e-06 prot_W0T7F0 [cytoplasm] => H+ [lipid particle] + palmitoleate [lipid particle] + 1-acylglycerophosphoethanolamine (18:0) [lipid particle]
   Genes: W0T7F0_KLUMD

393. lysoPE (1-18:0) oleoyl-CoA acyltransferase, lipid particle, EC 3.1.1.3
   oleoyl-CoA + 1-acylglycerophosphoethanolamine (18:0) => CoA + phosphatidylethanolamine (1-18:0, 2-18:1)  (lipid particle)
   Genes: W0T3Z8_KLUMD

394. PE phospholipase A2 (1-18:0, 2-18:1), lipid particle (No1)
   H2O [lipid particle] + phosphatidylethanolamine (1-18:0, 2-18:1) [lipid particle] + 1.7738e-06 prot_W0T7F0 [cytoplasm] => H+ [lipid particle] + oleate [lipid particle] + 1-acylglycerophosphoethanolamine (18:0) [lipid particle]
   Genes: W0T7F0_KLUMD

395. PE phospholipase A2 (1-18:1, 2-16:1), lipid particle (No1)
   H2O [lipid particle] + phosphatidylethanolamine (1-18:1, 2-16:1) [lipid particle] + 1.7738e-06 prot_W0T7F0 [cytoplasm] => H+ [lipid particle] + palmitoleate [lipid particle] + 1-acylglycerophosphoethanolamine (18:1) [lipid particle]
   Genes: W0T7F0_KLUMD

396. lysoPE (1-18:1) oleoyl-CoA acyltransferase, lipid particle, EC 3.1.1.3
   oleoyl-CoA + 1-acylglycerophosphoethanolamine (18:1) => CoA + phosphatidylethanolamine (1-18:1, 2-18:1)  (lipid particle)
   Genes: W0T3Z8_KLUMD

397. PE phospholipase A2 (1-18:1, 2-18:1), lipid particle (No1)
   H2O [lipid particle] + phosphatidylethanolamine (1-18:1, 2-18:1) [lipid particle] + 1.7738e-06 prot_W0T7F0 [cytoplasm] => H+ [lipid particle] + oleate [lipid particle] + 1-acylglycerophosphoethanolamine (18:1) [lipid particle]
   Genes: W0T7F0_KLUMD

398. glycerol kinase, EC 2.7.1.30
   ATP + glycerol => ADP + glycerol 3-phosphate + H+  (cytoplasm)
   Genes: W0TI27_KLUMD

399. glycerol-3-phosphatase, EC 3.1.3.21
   glycerol 3-phosphate + H2O => glycerol + phosphate  (cytoplasm)
   Genes: W0TGT5_KLUMD or W0T9G4_KLUMD

400. diacylglycerol acyltransferase (1-16:0, 2-16:1, 3-16:0), lipid particle, EC 2.3.1.20, 2.3.1.22
   palmitoyl-CoA + diglyceride (1-16:0, 2-16:1) => CoA + triglyceride (1-16:0, 2-16:1, 3-16:0)  (lipid particle)
   Genes: W0T776_KLUMD

401. TAG lipase (1-16:0, 2-16:1, 3-16:0), lipid particle (arm)
   triglyceride (1-16:0, 2-16:1, 3-16:0) + H2O => pmet_r_3264  (lipid particle)
   Genes: W0T5P9_KLUMD or W0T7F0_KLUMD or W0T3Z8_KLUMD or W0TCI5_KLUMD

402. TAG lipase (1-16:0, 2-16:1, 3-16:0), lipid particle (No1)
   pmet_r_3264 [lipid particle] + 1.7738e-06 prot_W0T5P9 [cytoplasm] => H+ [lipid particle] + palmitate [lipid particle] + diglyceride (1-16:0, 2-16:1) [lipid particle]
   Genes: W0T5P9_KLUMD

403. diacylglycerol acyltransferase (1-16:0, 2-16:1, 3-16:1), lipid particle, EC 2.3.1.20, 2.3.1.22
   palmitoleoyl-CoA(4-) + diglyceride (1-16:0, 2-16:1) => CoA + triglyceride (1-16:0, 2-16:1, 3-16:1)  (lipid particle)
   Genes: W0T776_KLUMD

404. TAG lipase (1-16:0, 2-16:1, 3-16:1), lipid particle (arm)
   triglyceride (1-16:0, 2-16:1, 3-16:1) + H2O => pmet_r_3265  (lipid particle)
   Genes: W0T5P9_KLUMD or W0T7F0_KLUMD or W0T3Z8_KLUMD

405. TAG lipase (1-16:0, 2-16:1, 3-16:1), lipid particle (No1)
   1.7738e-06 prot_W0T5P9 [cytoplasm] + pmet_r_3265 [lipid particle] => H+ [lipid particle] + palmitoleate [lipid particle] + diglyceride (1-16:0, 2-16:1) [lipid particle]
   Genes: W0T5P9_KLUMD

406. diacylglycerol acyltransferase (1-16:0, 2-16:1, 3-18:0), lipid particle, EC 2.3.1.20, 2.3.1.22
   stearoyl-CoA + diglyceride (1-16:0, 2-16:1) => CoA + triglyceride (1-16:0, 2-16:1, 3-18:0)  (lipid particle)
   Genes: W0T776_KLUMD

407. TAG lipase (1-16:0, 2-16:1, 3-18:0), lipid particle (arm)
   triglyceride (1-16:0, 2-16:1, 3-18:0) + H2O => pmet_r_3266  (lipid particle)
   Genes: W0T5P9_KLUMD or W0T7F0_KLUMD or W0T3Z8_KLUMD

408. TAG lipase (1-16:0, 2-16:1, 3-18:0), lipid particle (No1)
   1.7738e-06 prot_W0T5P9 [cytoplasm] + pmet_r_3266 [lipid particle] => H+ [lipid particle] + stearate [lipid particle] + diglyceride (1-16:0, 2-16:1) [lipid particle]
   Genes: W0T5P9_KLUMD

409. diacylglycerol acyltransferase (1-16:0, 2-16:1, 3-18:1), lipid particle, EC 2.3.1.20, 2.3.1.22
   oleoyl-CoA + diglyceride (1-16:0, 2-16:1) => CoA + triglyceride (1-16:0, 2-16:1, 3-18:1)  (lipid particle)
   Genes: W0T776_KLUMD

410. TAG lipase (1-16:0, 2-16:1, 3-18:1), lipid particle (arm)
   triglyceride (1-16:0, 2-16:1, 3-18:1) + H2O => pmet_r_3267  (lipid particle)
   Genes: W0T5P9_KLUMD or W0T7F0_KLUMD or W0T3Z8_KLUMD

411. TAG lipase (1-16:0, 2-16:1, 3-18:1), lipid particle (No1)
   1.7738e-06 prot_W0T5P9 [cytoplasm] + pmet_r_3267 [lipid particle] => H+ [lipid particle] + oleate [lipid particle] + diglyceride (1-16:0, 2-16:1) [lipid particle]
   Genes: W0T5P9_KLUMD

412. DAG lipase (1-16:0, 2-16:1), lipid particle, EC 3.1.1.3
   diglyceride (1-16:0, 2-16:1) + H2O => H+ + palmitoleate + 1-monoglyceride (16:0)  (lipid particle)
   Genes: W0T3Z8_KLUMD

413. MAG lipase (1-16:0), lipid particle, EC 3.1.1.23
   H2O + 1-monoglyceride (16:0) => H+ + palmitate + glycerol  (lipid particle)
   Genes: W0TDJ9_KLUMD

414. TAG lipase (1-16:0, 2-16:1, 3-18:1), lipid particle (No2)
   1.7738e-06 prot_W0T7F0 [cytoplasm] + pmet_r_3267 [lipid particle] => H+ [lipid particle] + oleate [lipid particle] + diglyceride (1-16:0, 2-16:1) [lipid particle]
   Genes: W0T7F0_KLUMD

415. TAG lipase (1-16:0, 2-16:1, 3-18:1), lipid particle (No3)
   1.7738e-06 prot_W0T3Z8 [cytoplasm] + pmet_r_3267 [lipid particle] => H+ [lipid particle] + oleate [lipid particle] + diglyceride (1-16:0, 2-16:1) [lipid particle]
   Genes: W0T3Z8_KLUMD

416. TAG lipase (1-16:0, 2-16:1, 3-18:0), lipid particle (No2)
   1.7738e-06 prot_W0T7F0 [cytoplasm] + pmet_r_3266 [lipid particle] => H+ [lipid particle] + stearate [lipid particle] + diglyceride (1-16:0, 2-16:1) [lipid particle]
   Genes: W0T7F0_KLUMD

417. TAG lipase (1-16:0, 2-16:1, 3-18:0), lipid particle (No3)
   1.7738e-06 prot_W0T3Z8 [cytoplasm] + pmet_r_3266 [lipid particle] => H+ [lipid particle] + stearate [lipid particle] + diglyceride (1-16:0, 2-16:1) [lipid particle]
   Genes: W0T3Z8_KLUMD

418. TAG lipase (1-16:0, 2-16:1, 3-16:1), lipid particle (No2)
   1.7738e-06 prot_W0T7F0 [cytoplasm] + pmet_r_3265 [lipid particle] => H+ [lipid particle] + palmitoleate [lipid particle] + diglyceride (1-16:0, 2-16:1) [lipid particle]
   Genes: W0T7F0_KLUMD

419. TAG lipase (1-16:0, 2-16:1, 3-16:1), lipid particle (No3)
   1.7738e-06 prot_W0T3Z8 [cytoplasm] + pmet_r_3265 [lipid particle] => H+ [lipid particle] + palmitoleate [lipid particle] + diglyceride (1-16:0, 2-16:1) [lipid particle]
   Genes: W0T3Z8_KLUMD

420. TAG lipase (1-16:0, 2-16:1, 3-16:0), lipid particle (No2)
   1.7738e-06 prot_W0T7F0 [cytoplasm] + pmet_r_3264 [lipid particle] => H+ [lipid particle] + palmitate [lipid particle] + diglyceride (1-16:0, 2-16:1) [lipid particle]
   Genes: W0T7F0_KLUMD

421. TAG lipase (1-16:0, 2-16:1, 3-16:0), lipid particle (No3)
   pmet_r_3264 [lipid particle] + 1.7738e-06 prot_W0T3Z8 [cytoplasm] => H+ [lipid particle] + palmitate [lipid particle] + diglyceride (1-16:0, 2-16:1) [lipid particle]
   Genes: W0T3Z8_KLUMD

422. TAG lipase (1-16:0, 2-16:1, 3-16:0), lipid particle (No4)
   pmet_r_3264 [lipid particle] + 1.7738e-06 prot_W0TCI5 [cytoplasm] => H+ [lipid particle] + palmitate [lipid particle] + diglyceride (1-16:0, 2-16:1) [lipid particle]
   Genes: W0TCI5_KLUMD

423. diacylglycerol acyltransferase (1-16:0, 2-18:1, 3-16:0), lipid particle, EC 2.3.1.20, 2.3.1.22
   palmitoyl-CoA + diglyceride (1-16:0, 2-18:1) => CoA + triglyceride (1-16:0, 2-18:1, 3-16:0)  (lipid particle)
   Genes: W0T776_KLUMD

424. TAG lipase (1-16:0, 2-18:1, 3-16:0), lipid particle (arm)
   triglyceride (1-16:0, 2-18:1, 3-16:0) + H2O => pmet_r_3280  (lipid particle)
   Genes: W0T5P9_KLUMD or W0T7F0_KLUMD or W0T3Z8_KLUMD

425. TAG lipase (1-16:0, 2-18:1, 3-16:0), lipid particle (No1)
   1.7738e-06 prot_W0T5P9 [cytoplasm] + pmet_r_3280 [lipid particle] => H+ [lipid particle] + palmitate [lipid particle] + diglyceride (1-16:0, 2-18:1) [lipid particle]
   Genes: W0T5P9_KLUMD

426. diacylglycerol acyltransferase (1-16:0, 2-18:1, 3-16:1), lipid particle, EC 2.3.1.20, 2.3.1.22
   palmitoleoyl-CoA(4-) + diglyceride (1-16:0, 2-18:1) => CoA + triglyceride (1-16:0, 2-18:1, 3-16:1)  (lipid particle)
   Genes: W0T776_KLUMD

427. TAG lipase (1-16:0, 2-18:1, 3-16:1), lipid particle (arm)
   triglyceride (1-16:0, 2-18:1, 3-16:1) + H2O => pmet_r_3281  (lipid particle)
   Genes: W0T5P9_KLUMD or W0T7F0_KLUMD or W0T3Z8_KLUMD

428. TAG lipase (1-16:0, 2-18:1, 3-16:1), lipid particle (No1)
   1.7738e-06 prot_W0T5P9 [cytoplasm] + pmet_r_3281 [lipid particle] => H+ [lipid particle] + palmitoleate [lipid particle] + diglyceride (1-16:0, 2-18:1) [lipid particle]
   Genes: W0T5P9_KLUMD

429. diacylglycerol acyltransferase (1-16:0, 2-18:1, 3-18:0), lipid particle, EC 2.3.1.20, 2.3.1.22
   stearoyl-CoA + diglyceride (1-16:0, 2-18:1) => CoA + triglyceride (1-16:0, 2-18:1, 3-18:0)  (lipid particle)
   Genes: W0T776_KLUMD

430. TAG lipase (1-16:0, 2-18:1, 3-18:0), lipid particle (arm)
   triglyceride (1-16:0, 2-18:1, 3-18:0) + H2O => pmet_r_3282  (lipid particle)
   Genes: W0T5P9_KLUMD or W0T7F0_KLUMD or W0T3Z8_KLUMD

431. TAG lipase (1-16:0, 2-18:1, 3-18:0), lipid particle (No1)
   1.7738e-06 prot_W0T5P9 [cytoplasm] + pmet_r_3282 [lipid particle] => H+ [lipid particle] + stearate [lipid particle] + diglyceride (1-16:0, 2-18:1) [lipid particle]
   Genes: W0T5P9_KLUMD

432. diacylglycerol acyltransferase (1-16:0, 2-18:1, 3-18:1), lipid particle, EC 2.3.1.20, 2.3.1.22
   oleoyl-CoA + diglyceride (1-16:0, 2-18:1) => CoA + triglyceride (1-16:0, 2-18:1, 3-18:1)  (lipid particle)
   Genes: W0T776_KLUMD

433. TAG lipase (1-16:0, 2-18:1, 3-18:1), lipid particle (arm)
   triglyceride (1-16:0, 2-18:1, 3-18:1) + H2O => pmet_r_3283  (lipid particle)
   Genes: W0T5P9_KLUMD or W0T7F0_KLUMD or W0T3Z8_KLUMD

434. TAG lipase (1-16:0, 2-18:1, 3-18:1), lipid particle (No1)
   1.7738e-06 prot_W0T5P9 [cytoplasm] + pmet_r_3283 [lipid particle] => H+ [lipid particle] + oleate [lipid particle] + diglyceride (1-16:0, 2-18:1) [lipid particle]
   Genes: W0T5P9_KLUMD

435. DAG lipase (1-16:0, 2-18:1), lipid particle, EC 3.1.1.3
   diglyceride (1-16:0, 2-18:1) + H2O => H+ + oleate + 1-monoglyceride (16:0)  (lipid particle)
   Genes: W0T3Z8_KLUMD

436. TAG lipase (1-16:0, 2-18:1, 3-18:1), lipid particle (No2)
   1.7738e-06 prot_W0T7F0 [cytoplasm] + pmet_r_3283 [lipid particle] => H+ [lipid particle] + oleate [lipid particle] + diglyceride (1-16:0, 2-18:1) [lipid particle]
   Genes: W0T7F0_KLUMD

437. TAG lipase (1-16:0, 2-18:1, 3-18:1), lipid particle (No3)
   1.7738e-06 prot_W0T3Z8 [cytoplasm] + pmet_r_3283 [lipid particle] => H+ [lipid particle] + oleate [lipid particle] + diglyceride (1-16:0, 2-18:1) [lipid particle]
   Genes: W0T3Z8_KLUMD

438. TAG lipase (1-16:0, 2-18:1, 3-18:0), lipid particle (No2)
   1.7738e-06 prot_W0T7F0 [cytoplasm] + pmet_r_3282 [lipid particle] => H+ [lipid particle] + stearate [lipid particle] + diglyceride (1-16:0, 2-18:1) [lipid particle]
   Genes: W0T7F0_KLUMD

439. TAG lipase (1-16:0, 2-18:1, 3-18:0), lipid particle (No3)
   1.7738e-06 prot_W0T3Z8 [cytoplasm] + pmet_r_3282 [lipid particle] => H+ [lipid particle] + stearate [lipid particle] + diglyceride (1-16:0, 2-18:1) [lipid particle]
   Genes: W0T3Z8_KLUMD

440. TAG lipase (1-16:0, 2-18:1, 3-16:1), lipid particle (No2)
   1.7738e-06 prot_W0T7F0 [cytoplasm] + pmet_r_3281 [lipid particle] => H+ [lipid particle] + palmitoleate [lipid particle] + diglyceride (1-16:0, 2-18:1) [lipid particle]
   Genes: W0T7F0_KLUMD

441. TAG lipase (1-16:0, 2-18:1, 3-16:1), lipid particle (No3)
   1.7738e-06 prot_W0T3Z8 [cytoplasm] + pmet_r_3281 [lipid particle] => H+ [lipid particle] + palmitoleate [lipid particle] + diglyceride (1-16:0, 2-18:1) [lipid particle]
   Genes: W0T3Z8_KLUMD

Subsystem: Glycerolipid metabolism